Organism: Brassica napus
Source: MapMan bin assignment (PLAZA 5.0)

Complex (10):
A03p00230, A09p02640, A09p02650, A10p03370, A10p18280, C03p00370, C05p03090, C09p02690, C09p02710, C09p53930

Channel (5):
A10p05480, A08p35840, C05p05050, C08p02740, C05p05030

Co-chaperone (4):
A02p03690, A10p22590, C02p08510, C09p60500

AAA-ATPase motor complex (16):
C03p61660, C09p24760, A05p45210, C06p29810, C06p23170, C03p71710, A06p20100, BNapus_Darmor_BZH_scaffold_287p00320, A05p33230, C04p22510, A06p31320, C09p24770, C09p24780, C05p50220, A07p27070, C06p21350

Redox regulon complex (10):
C03p32390, C05p46540, A09p27660, C03p84670, A01p14620, C01p18130, A08p16140, C09p35010, A03p26990, A05p30660

Regulatory factor (6):
A01p04910, A01p31310, A03p61920, C01p05310, C01p39920, C07p59580

Interconnecting (2):
C04p55600, A04p19870

MapMan bin: Protein translocation > chloroplast > inner envelope TIC translocation system
Identifier: 23.1.3
Parent bin: Protein translocation > chloroplast
Child terms with annotated genes: Protein translocation > chloroplast > inner envelope TIC translocation system > TIC-20 complex (10); Protein translocation > chloroplast > inner envelope TIC translocation system > translocation channel (Tic110) (5); Protein translocation > chloroplast > inner envelope TIC translocation system > co-chaperone (Tic40) (4); Protein translocation > chloroplast > inner envelope TIC translocation system > AAA-ATPase motor complex (16); Protein translocation > chloroplast > inner envelope TIC translocation system > redox regulon complex (10); Protein translocation > chloroplast > inner envelope TIC translocation system > regulatory factor (Tic22) (6); Protein translocation > chloroplast > inner envelope TIC translocation system > TOC-TIC interconnecting protein (Tic236) (2)
